Heme synthesis in Bacillus kwashiorkori SIT6
Subsystem of AGORA2 Bacillus kwashiorkori SIT6, a genome-scale metabolic model of Bacillus kwashiorkori SIT6, version 2.01. It holds 10 reactions and 8 genes.

1. glutamate-1-semialdehyde aminotransferase (G1SAT), EC 5.4.3.8
   L-Glutamate 1-semialdehyde <=> 5-Amino-4-oxopentanoate  (cytosol)
   Genes: BN1242_RS10370

2. Porphobilinogen Synthase (PPBNGS), EC 4.2.1.24
   2 5-Amino-4-oxopentanoate => 2 Water + proton + Porphobilinogen  (cytosol)
   Genes: BN1242_RS10365

3. Hydroxymethylbilane Synthase (HMBS), EC 2.5.1.61, 4.3.1.8
   Water + 4 Porphobilinogen => Hydroxymethylbilane + 4 Ammonium  (cytosol)
   Genes: BN1242_RS10355

4. Uroporphyrinogen-Iii Synthase (UPP3S), EC 4.2.1.75
   Hydroxymethylbilane => Water + Uroporphyrinogen III  (cytosol)

5. Uroporphyrinogen Decarboxylase (Uroporphyrinogen Iii) (UPPDC1), EC 4.1.1.37
   4 proton + Uroporphyrinogen III => 4 Carbon dioxide + Coproporphyrinogen III  (cytosol)
   Genes: BN1242_RS04940

6. Coproporphyrinogen Oxidase (O2 Required) (CPPPGO), EC 1.3.3.3
   Coproporphyrinogen III + 2 proton + O2 => 2 Carbon dioxide + 2 Water + Protoporphyrinogen IX  (cytosol)
   Genes: BN1242_RS10885

7. protoporphyrin hydrolase (PPPH), EC 1.3.3.4
   3 O2 + 2 Protoporphyrinogen IX => 6 Water + 2 Protoporphyrin  (cytosol)
   Genes: BN1242_RS06735

8. Ferrochelatase, Cytosol (FCLTc)
   Fe2+ + Protoporphyrin => 2 proton + Protoheme  (cytosol)
   Genes: BN1242_RS04935

9. Heme O synthase (HEMEOS), EC 2.5.1.-
   Farnesyl diphosphate + Water + Protoheme => Heme O + Diphosphate  (cytosol)
   Genes: BN1242_RS06680

10. uroporphyrinogen decarboxylase (uroporphyrinogen I) (UPPDC2b), EC 4.1.1.37
   UroporphyrinogenI + 4 proton => 4 Carbon dioxide + Coproporphyrinogen I  (cytosol)
   Genes: BN1242_RS04940